Exchange and demand reactions in Acetobacter cibinongensis 4H 1
Subsystem of EMBL GEMs Acetobacter cibinongensis 4H 1, a genome-scale metabolic model of Acetobacter cibinongensis 4H 1. It holds 146 reactions.

Boundary reactions, extracellular space, both ways: D-Glucose; H2O; H+; 2-Phosphoglycolate; D-Glycerate 2-phosphate; 3,4-Dihydroxybenzoate; L-Leucine; 3 Hydroxyphenylacetic acid; L-alanine-D-glutamate-meso-2,6-diaminoheptanedioate; 3-Phospho-D-glycerate; 4-Hydroxybenzoate; 4-Hydroxy-L-threonine; Chloride; L-alanine-D-glutamate-meso-2,6-diaminoheptanedioate-D-alanine; 5-Methylthio-D-ribose; L-Arabinose; 4-Aminobutanoate; Acetaldehyde; Acetate; Choline; Cis-Aconitate; Phosphate; Adenosine; Inosine; Ammonium; Agmatine; 2-Oxoglutarate; L-Malate; L-Glutamine; L-Threonine; L-Arginine; Allantoin; N-Acetyl-D-glucosamine(anhydrous)N-Acetylmuramic acid; D Arabinose; Fe3+; L-Lysine; L-Aspartate; L-Phenylalanine; Potassium; L-Proline; Beta-Alanine; Methanol; Butanol; Butanesulfonate; Butyrate (n-C4:0); Benzoate; Calcium; Citrate; Magnesium; Mn2+; Co2+; Zinc; Succinate; Formate; Oxalate; CO2; Cytosine; Cu2+; Cu+; O2; L-Glutamate; Cytidine; Diacetyl; Deoxyadenosine; Deoxycytidine; 2-Dehydro-3-deoxy-D-gluconate; D-Lactate; Deoxyribose; Deoxyuridine; 1-deoxy-D-xylulose; D-Galacturonate; Ethanolamine; Ethanesulfonate; Ethanol; H2; Fe2+; Enterochelin; Fe-enterobactin; Formamide; Fumarate; D-Galactose; Beta D-Galactose; D-Galactarate; D-Gluconate; D-Glucarate; D-Glucuronate; Glycine betaine; (R)-Glycerate; Glycolate; Glycerol; Guanosine; Guanine; L-gulonate; Hydrogen sulfide; 4-Hydroxyphenylacetate; Hypoxanthine; Taurine; Isocitrate; Indole 3 acetaldehyde; L-Isoleucine; Myo-Inositol; Isethionic acid; KDO(2)-lipid IV(A); L-Lactate; Maltoheptaose; L-Methionine; Molybdate; Undecaprenyl diphosphate; Methanesulfonate; Nitrite; Nitrate; Nitric oxide; Uridine; Oxaloacetate; Undecaprenyl diphosphate galactose-rhamnose-mannose-abequose-acetyl; Orotate; Phenylacetic acid; Phthiocerol dimycocerosate A (Mtb); Propionate (n-C3:0); L-Prolinylglycine; Pyruvate; Quinate; Sulfate; L-Tryptophan; L-Valine; Raffinose; Ribitol; Spermidine; Urea; D-Ribose; Sulfite; Sulfur; Sulfoacetate; D-tartrate; Tetrathionate; Thymidine; Toluene; Thiosulfate; Undecaprenyl phosphate; Xanthosine.

Boundary reactions, cytosol, leaves the system: 4-Hydroxy-benzyl alcohol; 5'-deoxyribose; Bis-molybdopterin guanine dinucleotide; Heme O; Lipoate (protein bound); Siroheme.